Protein lipoylation via exogenous pathway in Desulfacinum infernum DSM 9756

Class: Protein modification. Proteins placed by automatic annotation (unreviewed entries).

Other members. Genes: SAMN02745206_00282 (A0A1M4THG5)
